EMBL GEMs secondary endosymbiont of Heteropsylla cubana: Lipopolysaccharide Biosynthesis / Recycling
Organism: secondary endosymbiont of Heteropsylla cubana
41 reactions and 29 genes.
The model file names no subsystems; reactions are grouped by the subsystem or pathway that their identifiers have in BiGG, VMH, KEGG or MetaCyc, so a group may be only a fragment of its pathway.

1. KDO(2)-lipid IV A transport via ABC system (periplasm to extracellular)
   ATP [cytosol] + H2O [cytosol] + KDO(2)-lipid IV(A) [periplasm] -> ADP [cytosol] + H+ [cytosol] + Phosphate [cytosol] + KDO(2)-lipid IV(A) [extracellular space]
   Genes: WP_014888807.1 and WP_014888808.1 and WP_014888822.1 and WP_014888823.1 and WP_044105090.1

2. 3-deoxy -D-manno-octulosonic -acid 8-phosphate synthase, EC 2.5.1.55
   D-Arabinose 5-phosphate + H2O + Phosphoenolpyruvate -> 3-Deoxy-D-manno-octulosonate 8-phosphate + Phosphate  (cytosol)
   Genes: WP_014888694.1

3. 3-deoxy-manno-octulosonate-8-phosphatase, EC 3.1.3.45
   H2O + 3-Deoxy-D-manno-octulosonate 8-phosphate -> 3-Deoxy-D-manno-2-octulosonate + Phosphate  (cytosol)
   Genes: WP_014888806.1

4. 3-deoxy-manno-octulosonate cytidylyltransferase, EC 2.7.7.38
   CTP + 3-Deoxy-D-manno-2-octulosonate -> CMP-3-deoxy-D-manno-octulosonate + Diphosphate  (cytosol)
   Genes: WP_014888730.1

5. 3-deoxy-D-manno-octulosonic acid transferase, EC 2.4.99.12
   CMP-3-deoxy-D-manno-octulosonate + 2,3,2'3'-Tetrakis(beta-hydroxymyristoyl)-D-glucosaminyl-1,6-beta-D-glucosamine 1,4'-bisphosphate -> CMP + H+ + KDO-lipid IV(A)  (cytosol)
   Genes: WP_014888803.1

6. 3-deoxy-D-manno-octulosonic acid transferase, EC 2.4.99.13
   CMP-3-deoxy-D-manno-octulosonate + KDO-lipid IV(A) -> CMP + H+ + KDO(2)-lipid IV(A)  (cytosol)
   Genes: WP_014888803.1

7. Endotoxin Synthesis (lauroyl transferase), EC 2.3.1.241
   Dodecanoyl-ACP (n-C12:0ACP) + KDO(2)-lipid IV(A) -> Acyl carrier protein + KDO(2)-lipid IV(A) with laurate  (cytosol)
   Genes: WP_014888782.1

8. UDP-N-acetylglucosamine acyltransferase, EC 2.3.1.129
   (R)-3-Hydroxytetradecanoyl-[acyl-carrier protein] + UDP-N-acetyl-D-glucosamine <-> Acyl carrier protein + UDP-3-O-(3-hydroxytetradecanoyl)-N-acetylglucosamine  (cytosol)
   Genes: WP_014889094.1 or (WP_014889094.1 and WP_014889158.1)

9. UDP-3-O-acetylglucosamine deacetylase, EC 3.5.1.108
   H2O + UDP-3-O-(3-hydroxytetradecanoyl)-N-acetylglucosamine -> Acetate + UDP-3-O-(3-hydroxytetradecanoyl)-D-glucosamine  (cytosol)
   Genes: WP_014888981.1

10. UDP-3-O-(3-hydroxymyristoyl)glucosamine acyltransferase, EC 2.3.1.191
   (R)-3-Hydroxytetradecanoyl-[acyl-carrier protein] + UDP-3-O-(3-hydroxytetradecanoyl)-D-glucosamine -> Acyl carrier protein + H+ + UDP-2,3-bis(3-hydroxytetradecanoyl)glucosamine  (cytosol)
   Genes: WP_014889092.1

11. Lipid A disaccaride synthase, EC 2.4.1.182
   2,3-Bis(3-hydroxytetradecanoyl)-beta-D-glucosaminyl 1-phosphate + UDP-2,3-bis(3-hydroxytetradecanoyl)glucosamine -> H+ + Lipid A Disaccharide + UDP  (cytosol)
   Genes: WP_044105222.1

12. Tetraacyldisaccharide 4'kinase, EC 2.7.1.130
   ATP + Lipid A Disaccharide -> ADP + H+ + 2,3,2'3'-Tetrakis(beta-hydroxymyristoyl)-D-glucosaminyl-1,6-beta-D-glucosamine 1,4'-bisphosphate  (cytosol)
   Genes: WP_014889139.1

13. UDP-sugar hydrolase, EC 3.6.1.54
   H2O + UDP-2,3-bis(3-hydroxytetradecanoyl)glucosamine -> 2 H+ + 2,3-Bis(3-hydroxytetradecanoyl)-beta-D-glucosaminyl 1-phosphate + UMP  (cytosol)
   Genes: WP_014889042.1

14. Endotoxin Synthesis (myristoyl transferase), EC 2.3.1.243
   KDO(2)-lipid IV(A) with laurate + Myristoyl-ACP (n-C14:0ACP) -> Acyl carrier protein + KDO(2)-lipid (A)  (cytosol)

15. Heptosyltransferase I (LPS core synthesis), EC 2.4
   ADP-L-glycero-D-manno-heptose + KDO(2)-lipid (A) -> ADP + H+ + Heptosyl-kdo2-lipidA  (cytosol)
   Genes: WP_014888719.1

16. Heptosyltransferase II (LPS core synthesis), EC 2
   ADP-L-glycero-D-manno-heptose + Heptosyl-kdo2-lipidA -> ADP + H+ + Heptosyl-heptosyl-kdo2-lipidA  (cytosol)
   Genes: WP_044105071.1

17. Glucosyltransferase (LPS core synthesis) (glucosyl-(1->4Hep1)-heptosyl-(1->3)-heptosyl-(1->5)-kdo2-lipidA)
   Heptosyl-heptosyl-kdo2-lipidA + UDPglucose -> H+ + UDP + Glucosyl-heptosyl-heptosyl-kdo2-lipidA  (cytosol)
   Genes: WP_014888802.1

18. Heptosyltransferase (LPS core synthesis) (heptosyl-(1->3Hep2)-glucosyl-(1->4Hep1)-heptosyl-(1->3)-heptosyl-(1->5)-kdo2-lipidA)
   ADP-L-glycero-D-manno-heptose + Glucosyl-heptosyl-heptosyl-kdo2-lipidA -> ADP + H+ + Heptosyl-glucosyl-heptosyl-heptosyl-kdo2-lipidA  (cytosol)

19. Geobacter metallireucens modelified lipid A transport via ABC system (periplasm)
   ATP [cytosol] + H2O [cytosol] + Heptosyl-glucosyl-heptosyl-heptosyl-kdo2-lipidA [cytosol] -> ADP [cytosol] + H+ [cytosol] + Phosphate [cytosol] + Heptosyl-glucosyl-heptosyl-heptosyl-kdo2-lipidA [periplasm]
   Genes: WP_014889010.1

20. 4-amino-4-deoxy-L-arabinotransferase (LPS lipid A modification, periplasmic face of membrane))
   Undecaprenyl phosphate-4-amino-4-deoxy-L-arabinose + Heptosyl-glucosyl-heptosyl-heptosyl-kdo2-lipidA -> Undecaprenyl phosphate + 4-Amino-4-deoxy-L-arabinose modified core oligosaccharide lipid A (G. metallireducens, variant 1)  (periplasm)

21. G. metallireducens core lipid A transport via ABC system (periplasm to extracellular)
   ATP [cytosol] + H2O [cytosol] + 4-Amino-4-deoxy-L-arabinose modified core oligosaccharide lipid A (G. metallireducens, variant 1) [periplasm] -> ADP [cytosol] + H+ [cytosol] + Phosphate [cytosol] + 4-Amino-4-deoxy-L-arabinose modified core oligosaccharide lipid A (G. metallireducens, variant 1) [extracellular space]

22. Undecaprenyl phosphate transport (cytoplasm to periplasm)
   Undecaprenyl phosphate [periplasm] -> Undecaprenyl phosphate [cytosol]

23. Undecaprenyl phosphate-L-Ara4FN transferase
   Undecaprenyl phosphate + Uridine 5''-diphospho-{beta}-4-deoxy-4-formamido-L-arabinose -> Undecaprenyl phosphate-4-amino-4-formyl-L-arabinose + UDP  (cytosol)
   Genes: WP_014888800.1

24. Undecaprenyl phosphate-L-Ara4FN formylase
   H2O + Undecaprenyl phosphate-4-amino-4-formyl-L-arabinose -> Formate + Undecaprenyl phosphate-4-amino-4-deoxy-L-arabinose  (cytosol)
   Genes: WP_014888798.1

25. Transport (cytoplasm to periplasm)
   Undecaprenyl phosphate-4-amino-4-deoxy-L-arabinose [cytosol] -> Undecaprenyl phosphate-4-amino-4-deoxy-L-arabinose [periplasm]

26. Lipid A transport via ABC system (periplasm)
   ATP [cytosol] + H2O [cytosol] + KDO(2)-lipid (A) [cytosol] -> ADP [cytosol] + H+ [cytosol] + Phosphate [cytosol] + KDO(2)-lipid (A) [periplasm]
   Genes: WP_014889010.1 or WP_014889140.1

27. Lipid A transport via ABC system (periplasm to extracellular)
   ATP [cytosol] + H2O [cytosol] + KDO(2)-lipid (A) [periplasm] -> ADP [cytosol] + H+ [cytosol] + Phosphate [cytosol] + KDO(2)-lipid (A) [extracellular space]
   Genes: WP_014888807.1 and WP_014888808.1 and WP_014888822.1 and WP_014888823.1 and WP_044105090.1

28. Phosphoethanolamine transferase (c-C16:1)
   KDO(2)-lipid (A) + Phosphatidylethanolamine (dihexadec-9enoyl, n-C16:1) -> 1,2-Diacyl-sn-glycerol (dihexadec-9-enoyl, n-C16:1) + Phosphoethanolamine KDO(2)-lipid (A)  (periplasm)

29. Phosphoethanolamine lipid A transport via ABC system (periplasm to extracellular)
   ATP [cytosol] + H2O [cytosol] + Phosphoethanolamine KDO(2)-lipid (A) [periplasm] -> ADP [cytosol] + H+ [cytosol] + Phosphate [cytosol] + Phosphoethanolamine KDO(2)-lipid (A) [extracellular space]
   Genes: WP_014888807.1 and WP_014888808.1 and WP_014888822.1 and WP_014888823.1 and WP_044105090.1

30. Endotoxin Synthesis (palmitoleoyl ACP)
   Cis-hexadec-9-enoyl-[acyl-carrier protein] (n-C16:1) + KDO(2)-lipid IV(A) -> Acyl carrier protein + KDO(2)-lipid IV(A) with palmitoleoyl  (cytosol)

31. Endotoxin Synthesis (myristoyl transferase)
   KDO(2)-lipid IV(A) with palmitoleoyl + Myristoyl-ACP (n-C14:0ACP) -> Acyl carrier protein + Cold adapted KDO(2)-lipid (A)  (cytosol)

32. Lipid (cold) A transport via ABC system (periplasm)
   ATP [cytosol] + H2O [cytosol] + Cold adapted KDO(2)-lipid (A) [cytosol] -> ADP [cytosol] + H+ [cytosol] + Phosphate [cytosol] + Cold adapted KDO(2)-lipid (A) [periplasm]
   Genes: WP_014889140.1

33. Cold lipid A transport via ABC system (periplasm to extracellular)
   ATP [cytosol] + H2O [cytosol] + Cold adapted KDO(2)-lipid (A) [periplasm] -> ADP [cytosol] + H+ [cytosol] + Phosphate [cytosol] + Cold adapted KDO(2)-lipid (A) [extracellular space]
   Genes: WP_014888807.1 and WP_014888808.1 and WP_014888822.1 and WP_014888823.1 and WP_044105090.1

34. Sedoheptulose 7-phosphate isomerase, EC 5.3.1.28
   Sedoheptulose 7-phosphate -> D-Glycero-D-manno-heptose 7-phosphate  (cytosol)
   Genes: WP_014889060.1

35. D-glycero-D-manno-heptose 7-phosphate kinase
   ATP + D-Glycero-D-manno-heptose 7-phosphate -> ADP + D-Glycero-D-manno-heptose 1,7-bisphosphate + H+  (cytosol)
   Genes: WP_014888784.1

36. D-glycero-D-manno-heptose 1,7-bisphosphate phosphatase
   D-Glycero-D-manno-heptose 1,7-bisphosphate + H2O -> D-Glycero-D-manno-heptose 1-phosphate + Phosphate  (cytosol)
   Genes: WP_014889081.1

37. D-glycero-D-manno-hepose 1-phosphate adenyltransferase, EC 2.7.7.70
   ATP + D-Glycero-D-manno-heptose 1-phosphate + H+ -> ADP-D-glycero-D-manno-heptose + Diphosphate  (cytosol)
   Genes: WP_014888784.1

38. ADP-D-glycero-D-manno-heptose epimerase, EC 5.1.3.20
   ADP-D-glycero-D-manno-heptose -> ADP-L-glycero-D-manno-heptose  (cytosol)
   Genes: WP_014888717.1

39. UDP-glucuronate C-4'' decarboxylase, EC 1.1.1.305
   NAD+ + UDP-D-glucuronate -> CO2 + NADH + UDP-4-keto-pyranose  (cytosol)
   Genes: WP_014888799.1

40. UDP-4''-ketopentose:UDP-4-amino-4-deoxy-L-arabinose aminotransferase, EC 2.6.1.87
   L-Glutamate + UDP-4-keto-pyranose <-> 2-Oxoglutarate + Uridine 5''-diphospho-{beta}-4-deoxy-4-amino-L-arabinose  (cytosol)

41. UDP-L-Ara4N formyltransferase, EC 2.1.2.13
   10-Formyltetrahydrofolate + Uridine 5''-diphospho-{beta}-4-deoxy-4-amino-L-arabinose -> H+ + 5,6,7,8-Tetrahydrofolate + Uridine 5''-diphospho-{beta}-4-deoxy-4-formamido-L-arabinose  (cytosol)
   Genes: WP_014888799.1